RNA degradation - Panthera uncia (snow leopard)
KEGG pathway puc03018
Organism: Panthera uncia (snow leopard) (Eukaryotes > Animals > Mammals > Carnivora)
The steps and any description are KEGG's general ones. This genome's genes are matched to them by orthology.
Class: Genetic Information Processing > Folding, sorting and degradation

The correct processing, quality control and turnover of cellular RNA molecules are critical to many aspects in the expression of genetic information. In eukaryotes, two major pathways of mRNA decay exist and both pathways are initiated by poly(A) shortening of the mRNA. In the 5' to 3' pathway, this is followed by decapping which then permits the 5' to 3' exonucleolytic degradation of transcripts. In the 3' to 5' pathway, the exosome, a large multisubunit complex, plays a key role. The exosome exists in archaeal cells, too. In bacteria, endoribonuclease E, a key enzyme involved in RNA decay and processing, organizes a protein complex called degradosome. RNase E or R interacts with the phosphate-dependent exoribonuclease polynucleotide phosphorylase, DEAD-box helicases, and additional factors in the RNA-degrading complex.

Interactions and regulation (reference wiring, genes placed by orthology):
Key: -> activation, -| inhibition, => induced expression, =| repressed expression, --- binding, -+- dissociation, ..> indirect effect, -/- lost interaction, ... state change.
PAN2 --- PAN3
PABPC4L group (PABPC4L, PABPC1, PABPC5, PABPC4, PABPC1L, 125917539 [PABPC]) --- BTG3 group (BTG3, BTG2, BTG4, BTG1, TOB2, TOB1)
PABPC4L group -> PAN3 (binding/association)
PABPC4L group -> CNOT7/CNOT8

Genes:
DCPS (125939126): m7GpppX diphosphatase [K12584; EC 3.6.1.59]
EXOSC1 (125932838): exosome complex component CSL4 isoform X1 [K07573]
EXOSC2 (125922625): exosome complex component RRP4 [K03679]
EXOSC3 (125919861): exosome complex component RRP40 [K03681]
EXOSC8 (125933721): exosome complex component RRP43 isoform X1 [K12586]
EXOSC7 (125930630): exosome complex component RRP42 [K12589]
EXOSC4 (125924316): exosome complex component RRP41 [K11600]
EXOSC5 (125916053): exosome complex component RRP46 [K12590]
125921660: LOW QUALITY PROTEIN: exosome complex component RRP45-like [K03678]
EXOSC9 (125923082): exosome complex component RRP45 [K03678]
DIS3 (125933862): exosome complex exonuclease RRP44 isoform X1 [K12585; EC 3.1.13.-]
EXOSC10 (125913122): exosome component 10 [K12591; EC 3.1.13.-]
C1D (125937045): nuclear nucleic acid-binding protein C1D isoform X1 [K12592]
MPHOSPH6 (125916525): M-phase phosphoprotein 6 isoform X1 [K12593]
DIS3L (125910077): DIS3-like exonuclease 1 isoform X1 [K18681; EC 3.1.13.-]
TENT4B (125915412): terminal nucleotidyltransferase 4B isoform X1 [K03514; EC 2.7.7.19]
TENT4A (125935317): terminal nucleotidyltransferase 4A [K03514; EC 2.7.7.19]
ZCCHC7 (125919728): zinc finger CCHC domain-containing protein 7 [K12597]
MTREX (125935621): exosome RNA helicase MTR4 isoform X1 [K12598; EC 5.6.2.6]
SKIC2 (125938419): helicase SKI2W [K12599; EC 5.6.2.6]
SKIC3 (125934306): tetratricopeptide repeat protein 37 isoform X1 [K12600]
SKIC8 (125910855): WD repeat-containing protein 61 isoform X1 [K12602]
CNOT6L (125923658): CCR4-NOT transcription complex subunit 6-like isoform X1 [K12603; EC 3.1.13.4]
CNOT6 (125934767): CCR4-NOT transcription complex subunit 6 isoform X1 [K12603; EC 3.1.13.4]
CNOT1 (125916193): CCR4-NOT transcription complex subunit 1 isoform X1 [K12604]
CNOT2 (125920283): CCR4-NOT transcription complex subunit 2 isoform X1 [K12605]
CNOT3 (125915492): LOW QUALITY PROTEIN: CCR4-NOT transcription complex subunit 3 [K12580]
CNOT4 (125930166): CCR4-NOT transcription complex subunit 4 isoform X1 [K10643; EC 2.3.2.27]
CNOT7 (125923429): CCR4-NOT transcription complex subunit 7 isoform X1 [K12581]
CNOT8 (125934509): CCR4-NOT transcription complex subunit 8 isoform X1 [K12581]
CNOT9 (125911184): CCR4-NOT transcription complex subunit 9 isoform X1 [K12606]
CNOT10 (125921457): CCR4-NOT transcription complex subunit 10 isoform X1 [K12607]
DHX36 (125921233): ATP-dependent DNA/RNA helicase DHX36 [K14442; EC 5.6.2.6]
PNLDC1 (125939029): poly(A)-specific ribonuclease PNLDC1 isoform X1 [K01148; EC 3.1.13.4]
PARN (125927904): poly(A)-specific ribonuclease PARN isoform X1 [K01148; EC 3.1.13.4]
BTG3 (125921740): protein BTG3 isoform X1 [K14443]
BTG2 (125925429): protein BTG2 [K14443]
BTG4 (125910035): protein BTG4 [K14443]
BTG1 (125919410): protein BTG1 [K14443]
TOB2 (125919642): protein Tob2 [K14443]
TOB1 (125927403): protein Tob1 [K14443]
PABPC4L (125923123): polyadenylate-binding protein 4-like [K13126]
PABPC1 (125924490): polyadenylate-binding protein 1 isoform X1 [K13126]
PABPC5 (125931812): polyadenylate-binding protein 5 [K13126]
125917539: polyadenylate-binding protein 1-like 2 [K13126]
PABPC4 (125912733): polyadenylate-binding protein 4 isoform X1 [K13126]
PABPC1L (125936560): polyadenylate-binding protein 1-like [K13126]
PAN2 (125920244): PAN2-PAN3 deadenylation complex catalytic subunit PAN2 isoform X1 [K12571; EC 3.1.13.4]
PAN3 (125934068): PAN2-PAN3 deadenylation complex subunit PAN3 isoform X1 [K12572]
DCP1A (125929474): mRNA-decapping enzyme 1A isoform X1 [K12610; EC 3.-.-.-]
DCP1B (125920048): mRNA-decapping enzyme 1B [K12611; EC 3.-.-.-]
DCP2 (125934377): m7GpppN-mRNA hydrolase [K12613; EC 3.6.1.62]
DDX6 (125909223): probable ATP-dependent RNA helicase DDX6 [K12614; EC 5.6.2.7]
EDC3 (125910147): enhancer of mRNA-decapping protein 3 [K12615]
EDC4 (125916557): enhancer of mRNA-decapping protein 4 isoform X1 [K12616]
PATL1 (125933193): protein PAT1 homolog 1 [K12617]
XRN1 (125921268): 5'-3' exoribonuclease 1 isoform X1 [K12618; EC 3.1.13.-]
XRN2 (125936858): 5'-3' exoribonuclease 2 isoform X1 [K12619; EC 3.1.13.-]
NUDT16 (125922005): U8 snoRNA-decapping enzyme [K16855; EC 3.6.1.62, 3.6.1.64]
LSM2 (125938193): U6 snRNA-associated Sm-like protein LSm2 [K12621]
LSM3 (125929666): U6 snRNA-associated Sm-like protein LSm3 isoform X1 [K12622]
125914586: LOW QUALITY PROTEIN: U6 snRNA-associated Sm-like protein LSm3 [K12622]
125924023: U6 snRNA-associated Sm-like protein LSm3 [K12622]
125920632: U6 snRNA-associated Sm-like protein LSm3 [K12622]
LSM4 (125929248): U6 snRNA-associated Sm-like protein LSm4 isoform X1 [K12623]
LSM5 (125930041): U6 snRNA-associated Sm-like protein LSm5 [K12624]
125935394: U6 snRNA-associated Sm-like protein LSm5 [K12624]
125917460: U6 snRNA-associated Sm-like protein LSm6 [K12625]
125918455: U6 snRNA-associated Sm-like protein LSm6 [K12625]
LSM7 (125928833): U6 snRNA-associated Sm-like protein LSm7 [K12626]
LSM8 (125930455): LSM8 homolog, U6 small nuclear RNA associated [K12627]
ENO1 (125913609): alpha-enolase [K01689; EC 4.2.1.11]
125918211: gamma-enolase [K01689; EC 4.2.1.11]
125918217: gamma-enolase [K01689; EC 4.2.1.11]
ENO3 (125927101): beta-enolase [K01689; EC 4.2.1.11]
PNPT1 (125937009): polyribonucleotide nucleotidyltransferase 1, mitochondrial isoform X1 [K00962; EC 2.7.7.8]
PFKP (125918508): ATP-dependent 6-phosphofructokinase, platelet type isoform X1 [K00850; EC 2.7.1.11]
PFKM (125920192): ATP-dependent 6-phosphofructokinase, muscle type [K00850; EC 2.7.1.11]
PFKL (125920667): ATP-dependent 6-phosphofructokinase, liver type [K00850; EC 2.7.1.11]
HSPA9 (125935553): stress-70 protein, mitochondrial isoform X1 [K04043]
HSPD1 (125911328): 60 kDa heat shock protein, mitochondrial [K04077; EC 5.6.1.7]
125920282: 60 kDa heat shock protein, mitochondrial-like [K04077; EC 5.6.1.7]

Related pathways:
mRNA surveillance pathway
